UMP biosynthesis via salvage pathway in Natronosporangium hydrolyticum

Class: Pyrimidine metabolism. Proteins placed by automatic annotation (unreviewed entries).

Sub-pathway: UMP from uracil
Step 1 of 1: uracil phosphoribosyltransferase (EC 2.4.2.9). Genes: upp (JQS43_03780, A0A895YHF7)
  UMP + diphosphate = 5-phospho-alpha-D-ribose 1-diphosphate + uracil [RHEA:13017]
